Gluconeogenesis in Pseudolysobacter antarcticus AQ6-296

Genome GCF_004168365.1 (Gammaproteobacteria); 4 of 6 orthologous groups present.

- PpsA, Phosphoenolpyruvate synthase/pyruvate phosphate dikinase (COG0574; EC 2.7.9.1;EC 2.7.9.2): ELE36_RS07675 (WP_129832509.1, 791 aa)
  pyruvate + phosphate + ATP = phosphoenolpyruvate + AMP + diphosphate + H(+); pyruvate + ATP + H2O = phosphoenolpyruvate + AMP + phosphate + 2 H(+)
- PckG, Phosphoenolpyruvate carboxykinase, GTP-dependent (COG1274; EC 4.1.1.32): ELE36_RS03445 (WP_129831764.1, 580 aa)
  oxaloacetate + GTP = phosphoenolpyruvate + GDP + CO2
- Fbp, Fructose-1,6-bisphosphatase (COG0158; EC 3.1.3.11): ELE36_RS00215 (WP_129831177.1, 334 aa)
  beta-D-fructose 1,6-bisphosphate + H2O = beta-D-fructose 6-phosphate + phosphate
- SuhB, Archaeal fructose-1,6-bisphosphatase (COG0483; EC 3.1.3.11): ELE36_RS05985 (WP_129832206.1, 267 aa), ELE36_RS15920 (WP_129836941.1, 264 aa)
  beta-D-fructose 1,6-bisphosphate + H2O = beta-D-fructose 6-phosphate + phosphate
Not found in this genome: PckA (COG1866), FbpC (COG3855)
